FAD biosynthesis in Halocalculus aciditolerans

Class: Cofactor biosynthesis. Proteins placed by automatic annotation (unreviewed entries).

Sub-pathway: FAD from FMN
Step 1 of 1: FAD synthase (EC 2.7.7.2). Genes: ribL (GCM10009039_18930, A0A830FMG9)
  FMN + ATP + H(+) = FAD + diphosphate [RHEA:17237]
